farnesene biosynthesis

Organism: Malus domestica
Source: MdomesticaCyc enzyme list, placed on PMN pathways by enzyme name (computationally predicted pathway/genome database)

Identifier: PWY-5725
Pathway class: Generation of Precursor Metabolites and Energy; Sesquiterpenoid Biosynthesis
Linked pathways: (2E,6E)-farnesyl diphosphate -> trans, trans-farnesyl diphosphate biosynthesis
Evidence in the reference record: experimental
References: PMID 15918888

Summary (from the reference record of this pathway):
Farnesenes are a group of closely related sesquiterpenoids and occur as α- and β- isomers. The α-farnesene can exist in four isomeric forms, (E,E)-α-farnesene, (E,Z), (Z,Z), and (Z,E)-α-farnesene, of these, the most abundant one is (E,E)-alpha;-farnesene. (E,E)-α-farnesene is produced by a number of plant tissues in response to herbivory, wounding, pathogen and general defense [PMID 15896363] and it is emitted as an attractant in codling moth and is a sex pheromone in mice [PMID 1798765]. There is also evidence for differential levels of α-farnesene emissions from the flowers of various ecotypes of Arabidopsis, but it is unclear whether this is the E,E or E,Z form of the compound [PMID 15918888]. (E)-β-farnesene is regarded as an alarm pheromone of aphids and wild potato (S. barthaultii) releases this compound from its trichomes as a defense against aphids. This compound can also be detected in the set of volatiles emitted from Arabidopsis flowers [PMID 15918888]. Biosynthesis of (E,E)-α-farnesene has been extensively studied in apples as they result in a serious physiological condition called scald, affecting the commercial aspects of fruit storage and saleability [PMID 14740213]. Accumulation of (E,E)-α-farnesene is in the the epidermal and hypodermal cell layers of fruits, and high levels are reported in the epicuticular coating of scald-susceptible apples during the first weeks of storage [PMID 14740213]. Farnesenes are synthesized via the mevalonate pathway I through trans, trans-farnesyl diphosphate biosynthesis and the final rate limiting enzyme (farnesene synthase) converts (2E,6E)-farnesyl diphosphate into farnesene.

Reactions in order:
1. (2E,6E)-farnesyl diphosphate => (E,E)-α-farnesene + diphosphate (EC 4.2.3.46; RXN-8574)
   enzyme: (E,E)-alpha-farnesene synthase, encoded by MD10G1310900, MD10G1311000, MD17G1080300, MD17G1080400, MD17G1080500, MD17G1080700, MD17G1080800
2. (2E,6E)-farnesyl diphosphate => (E)-β-farnesene + diphosphate (EC 4.2.3.47; RXN-8422)
   enzyme: (E)-beta-farnesene synthase, encoded by MD10G1310900, MD10G1311000
3. (2E,6E)-farnesyl diphosphate => (Z,E)-α-farnesene + diphosphate (EC 4.2.3; RXN-8931)
   no enzyme is linked to this step in the database
   follows step 1

Genes (7): MD10G1310900, MD10G1311000, MD17G1080300, MD17G1080400, MD17G1080500, MD17G1080700, MD17G1080800
